L-phenylalanine biosynthesis in Sulfurimonas marina

Class: Amino-acid biosynthesis. Proteins placed by automatic annotation (unreviewed entries).

Sub-pathway: phenylpyruvate from prephenate
Step 1 of 1: prephenate dehydratase (EC 4.2.1.51); chorismate mutase (EC 5.4.99.5). Genes: pheA (FJR03_02445, A0A7M1ATC4)
  prephenate + H(+) = 3-phenylpyruvate + CO2 + H2O [RHEA:21648]
  chorismate = prephenate [RHEA:13897]
